Organism: Sulfobacillus acidophilus DSM 10332. Proteins placed by automatic annotation (unreviewed entries).

Sub-pathway: (S)-malate from fumarate
Step 1 of 1: fumarate hydratase (EC 4.2.1.2). Genes: fumC (Sulac_2806, G8TYK6)
  (S)-malate = fumarate + H2O [RHEA:12460]

Sub-pathway: isocitrate from oxaloacetate
Step 1 of 2: citrate synthase (unknown stereospecificity) (EC 2.3.3.16); citrate (Si)-synthase (EC 2.3.3.1). Genes: Sulac_2524 (G8TW59)
  oxaloacetate + acetyl-CoA + H2O = citrate + CoA + H(+) [RHEA:16845]
Step 2 of 2: aconitate hydratase (EC 4.2.1.3). Genes: Sulac_2003 (G8TS81)
  citrate = D-threo-isocitrate [RHEA:10336]

Sub-pathway: succinate from succinyl-CoA (ligase route)
Step 1 of 1: succinate--CoA ligase (ADP-forming) (EC 6.2.1.5); succinate--CoA ligase (GDP-forming) (EC 6.2.1.4). Genes: sucC (Sulac_1335, G8TWD4), sucD (Sulac_1336, G8TWD5)
  succinate + ATP + CoA = succinyl-CoA + ADP + phosphate [RHEA:17661]
  GTP + succinate + CoA = succinyl-CoA + GDP + phosphate [RHEA:22120]

Pathway: tricarboxylic acid cycle (carbohydrate metabolism) in Sulfobacillus acidophilus DSM 10332.
